Organism: Corchorus capsularis
Source: CcapsularisCyc enzyme list, placed on PMN pathways by enzyme name (computationally predicted pathway/genome database)

Steps:
1. gibberellin A12 + a reduced [NADPH-hemoprotein reductase] + dioxygen => gibberellin A53 + an oxidized [NADPH-hemoprotein reductase] + H2O (EC 1.14.14)
   enzyme: gibberellin C13 oxidase, encoded by CCACVL1_04340, CCACVL1_09773
2. gibberellin A53 + 2-oxoglutarate + dioxygen => gibberellin44 (open lactone form) + CO2 + succinate (EC 1.14.11)
   enzyme: (gibberellin-53), 2-oxoglutarate:oxygen oxidoreductase, encoded by CCACVL1_09907, CCACVL1_14179, CCACVL1_25906, CCACVL1_10680, CCACVL1_10681, CCACVL1_13602
3. gibberellin44 (open lactone form) + 2-oxoglutarate + dioxygen => H2O + gibberellin A19 + succinate + CO2 (EC 1.14.11.12)
   enzyme: (gibberellin-44), 2-oxoglutarate:oxygen oxidoreductase, encoded by CCACVL1_09907, CCACVL1_14179, CCACVL1_25906, CCACVL1_10680, CCACVL1_10681, CCACVL1_13602
4. gibberellin A19 + 2-oxoglutarate + dioxygen => H+ + gibberellin A20 + 2 CO2 + succinate (EC 1.14.11)
   enzyme: (gibberellin-19), 2-oxoglutarate:oxygen oxidoreductase, encoded by CCACVL1_09907, CCACVL1_14179, CCACVL1_10680, CCACVL1_10681, CCACVL1_13602
5. gibberellin A20 + 2-oxoglutarate + dioxygen => gibberellin A1 + succinate + CO2 (EC 1.14.11.15)
   no enzyme is linked to this step in the database
6. gibberellin A19 + 2-oxoglutarate + dioxygen => H+ + gibberellin A17 + succinate + CO2 (EC 1.14.11)
   no enzyme is linked to this step in the database
   follows step 3
7. H+ + gibberellin44 (open lactone form) + 2-oxoglutarate + dioxygen => gibberellin A38 + succinate + CO2 + H2O (EC 1.14.11)
   no enzyme is linked to this step in the database
   follows step 2

Genes (8): CCACVL1_04340, CCACVL1_09773, CCACVL1_09907, CCACVL1_14179, CCACVL1_25906, CCACVL1_10680, CCACVL1_10681, CCACVL1_13602

This is the pathway gibberellin biosynthesis III (early C-13 hydroxylation)

Identifier: PWY-5035
Pathway class: Gibberellin biosynthesis
Linked pathways: gibberellin A12 -> GA12 biosynthesis
Evidence in the reference record: experimental

Summary (from the reference record of this pathway):
General Information: At the time of this review, 136 fully characterized gibberellins (starting with GA1 [PMID 5638147]) have been identified in more than a hundred vascular plant species, seven bacteria and seven fungi [PMID 11986764]. Of these gibberellins only a few have biological activity. Many of the GAs identified early in the history of the discovery of these hormones are the ones which possess the highest biological activity. These include GA1, GA3, GA4, GA5, GA6 and GA7. GA1 is the most active GA for stem elongation in Zea mays and Pisum sativum, while GA4 is the most active GA in Cucurbitaceae and in Arabidopsis thaliana. GA3 (gibberellic acid), on the other hand, has been identified in more than 40 plants and is the major GA in the fungus Gibberella fujikuroi. GA3 is used commercially to promote seed germination, stem elongation and fruit growth. In Lolium, GA5 and GA6 have been shown to enhance flowering, whilst GA1 and GA4 enhanced stem elongation [PMID 12475622]. Gibberellins are diterpenes which, in higher plants, are synthesized in the plastids from glyceraldehyde-3-phosphate and pyruvate via the isopentenyl diphosphate (IPP). They all have either 19 or 20 carbon units grouped into either four or five ring systems (see C20 skeleton and C19 skeleton, respectively). The fifth ring is a lactone ring. GAs containing a tetracyclic ent-gibberellane structure (C20 skeleton) are called C20-GAs, whereas GAs containing a pentacyclic 20-nor-ent-gibberellane structure (C19 skeleton) are called C19-GAs. C20-GAs do not usually have biological activity but can be metabolized to active C19-GAs (note that not all C19-GAs are bioactive). Gibberellins are believed to be synthesized in young tissues of the shoot and also the developing seed. It is uncertain whether young root tissues also produce gibberellins. There is also some evidence that leaves may be the source of some biosynthesis.Active gibberellins show many physiological effects, each depending on the type of gibberellin present as well as the species of plant. Some of the physiological processes stimulated by gibberellins are: i) stimulation of stem elongation by stimulating cell division and elongation, ii) stimulation of bolting/flowering in response to long days, iii) interruption of seed dormancy in plants requiring stratification or light to induce germination, iv) stimulation of enzyme production (α-amylases) in germinating cereal grains for mobilization of seed reserves, v) induction of maleness in dioecious flowers (sex expression), vi) parthenocarpic (seedless) fruit development, and vii) delay of senescence in leaves and citrus fruits. Certain commercial chemicals which are used to stunt growth do so in part because they block the synthesis of gibberellins. Some of these chemicals are phosphon D, amo-1618, cycocel, ancymidol and paclobutrazol (more inhibitors of GA biosynthesis can be found in ). During active growth, the plant will maintain gibberellin homeostasis by metabolizing most gibberellins by rapid hydroxylation to inactive conjugates. Active gibberellin A3 is degraded much slower which helps to explain the symptoms observed in the disease bakanae caused by the rice pathogen Gibberella fujikuroi. This pathogen produces large amounts of GA3 which it secretes. Inactive conjugates might be stored or translocated via the phloem and xylem before their release (activation) at the proper time and in the proper tissue. This Pathway: GA12, the first true gibberellin is synthesized in plastids (see GA12 biosynthesis). It is then further oxidized in the cytosol to a wide range of gibberellins. Depending on the sequence of hydroxylation at the 3β- and 13-positions, parallel pathways branch from GA12 to the C19-GAs, the number and prevalence of these branch pathways varying from species to species. The presence of the early 13-hydroxylation branch pathway, a pathway originating from GA12 via GA53 and leading to the hydroxylated C19 GA1 has been demonstrated in many species including maize, rice, pea and Arabidopsis thaliana [PMID 10557253, 11117879, 9154988, 7630935]. Enzymes: The reactions of this pathway are catalyzed by 2-oxoglutarate-dependent dioxygenases. The first step of this pathway is performed by a gibberellin 13-hydroxylase which to date has not been identified in any of the plant species studied. This elusive enzyme allows for the conversion of GA12 to GA53. The following enzyme of this pathway, gibberellin 20-oxidase, catalyzes the removal of C-20, thereby forming the C19-skeleton in GA20. This enzyme performs the sequential oxidation of C-20 to the alcohol and aldehyde, followed by the removal of the C atom through formation of the 4, 10-lactone ring. The alcohol intermediate (GA44) must be in its open lactone form (free alcohol) to be catalyzed by the enzyme. It is however extracted from plants in its closed δ-lactone form (GIBBERELLIN-44) which is no longer oxidized by GA20-oxidases. Although it is not certain whether this form occurs naturally in planta or is an artifact of the extraction procedure, it is interesting to note that spinach cell-free extracts contain an enzyme able to catalyze the conversion of the δ-lactone form to its free alcohol form. Additional oxidation reactions leading to the formation of growth-active GAs such as GA1 are performed by gibberellin 3-oxidases which, depending on the species, are varyingly regiospecific.
